# Protein homeostasis > ubiquitin-proteasome system > 26S proteasome > 20S core particle > alpha-type components > component alpha type-1

Organism: Setaria italica
Source: MapMan bin assignment (PLAZA 5.0)

Genes assigned to this bin (1):
- Seita.9G518400

Identifier: 19.2.5.1.1.1
Parent bin: Protein homeostasis > ubiquitin-proteasome system > 26S proteasome > 20S core particle > alpha-type components
